Cell cycle organisation > mitosis and meiosis > sister chromatid separation > cohesin establishment
Actinidia chinensis, MapMan bin assignment (PLAZA 5.0)

Identifier: 13.3.4.3
Parent bin: Cell cycle organisation > mitosis and meiosis > sister chromatid separation
Child terms with annotated genes: Cell cycle organisation > mitosis and meiosis > sister chromatid separation > cohesin establishment > cohesin cofactor (WAPL) (1); Cell cycle organisation > mitosis and meiosis > sister chromatid separation > cohesin establishment > cohesin cofactor (PDS5) (7); Cell cycle organisation > mitosis and meiosis > sister chromatid separation > cohesin establishment > N-acetyltransferase cohesin cofactor (CTF7) (4)

Cell cycle organisation > mitosis and meiosis > sister chromatid separation > cohesin establishment > cohesin cofactor (WAPL) (1):
Actinidia05612

Cell cycle organisation > mitosis and meiosis > sister chromatid separation > cohesin establishment > cohesin cofactor (PDS5) (7):
- Actinidia23101
- Actinidia18244
- Actinidia13191
- Actinidia23100
- Actinidia02284
- Actinidia22299
- Actinidia01447

Cell cycle organisation > mitosis and meiosis > sister chromatid separation > cohesin establishment > N-acetyltransferase cohesin cofactor (CTF7) (4):
- Actinidia03891
- Actinidia04001
- Actinidia06046
- Actinidia31110
